Insulin (INS, UniProt P01317)

Organism: Bos taurus
Copies in the complex: 2

Regulation:
Insulin activates (+) Insulin receptor

Function:
Insulin decreases blood glucose concentration. It increases cell permeability to monosaccharides, amino acids and fatty acids. It accelerates glycolysis, the pentose phosphate cycle, and glycogen synthesis in liver.